Pyridoxine 5'-phosphate biosynthesis in Chryseobacterium carnipullorum

Class: Cofactor biosynthesis. Proteins placed by automatic annotation (unreviewed entries).

Sub-pathway: pyridoxine 5'-phosphate from D-erythrose 4-phosphate
Step 3 of 5: phosphoserine transaminase (EC 2.6.1.52). Genes: serC (EG346_20880, A0A376E1Z4)
  O-phospho-L-serine + 2-oxoglutarate = 3-phosphooxypyruvate + L-glutamate [RHEA:14329]
  4-(phosphooxy)-L-threonine + 2-oxoglutarate = (R)-3-hydroxy-2-oxo-4-phosphooxybutanoate + L-glutamate [RHEA:16573]
Step 5 of 5: pyridoxine 5'-phosphate synthase (EC 2.6.99.2). Genes: pdxJ (EG346_13525, A0A376DQV0)
  3-amino-2-oxopropyl phosphate + 1-deoxy-D-xylulose 5-phosphate = pyridoxine 5'-phosphate + phosphate + 2 H2O + H(+) [RHEA:15265]
